# Cell division > cell cycle organisation > chromosome segregation > outer kinetochore KNL1-Mis12-Ndc80 network > KNL1 complex

Organism: Solanum tuberosum
Source: MapMan bin assignment (Mercator4 v7, UniTato)

Cell division > cell cycle organisation > chromosome segregation > outer kinetochore KNL1-Mis12-Ndc80 network > KNL1 complex > scaffold protein *(KNL1) (1):
Soltu.DM.07G014950

Cell division > cell cycle organisation > chromosome segregation > outer kinetochore KNL1-Mis12-Ndc80 network > KNL1 complex > regulatory protein *(ZWINT1) (1):
Soltu.DM.09G029310

Identifier: 12.2.3.5.1
Parent bin: Cell division > cell cycle organisation > chromosome segregation > outer kinetochore KNL1-Mis12-Ndc80 network
Child terms with annotated genes: Cell division > cell cycle organisation > chromosome segregation > outer kinetochore KNL1-Mis12-Ndc80 network > KNL1 complex > scaffold protein *(KNL1) (1); Cell division > cell cycle organisation > chromosome segregation > outer kinetochore KNL1-Mis12-Ndc80 network > KNL1 complex > regulatory protein *(ZWINT1) (1)
